DTTP biosynthesis in Mycobacterium syngnathidarum

Class: Pyrimidine metabolism. Proteins placed by automatic annotation (unreviewed entries).

Member: thymidylate synthase (EC 2.1.1.45). Genes: thyA (BKG61_06010, A0A1S1KJ61)
  dUMP + (6R)-5,10-methylene-5,6,7,8-tetrahydrofolate = 7,8-dihydrofolate + dTMP [RHEA:12104]
Member: thymidylate synthase (FAD) (EC 2.1.1.148). Genes: thyX (BKG61_05945, A0A1S1KJZ7)
  dUMP + (6R)-5,10-methylene-5,6,7,8-tetrahydrofolate + NADPH + H(+) = dTMP + (6S)-5,6,7,8-tetrahydrofolate + NADP(+) [RHEA:29043]
